GMP biosynthesis in Rhodovulum adriaticum

Class: Purine metabolism. Proteins placed by automatic annotation (unreviewed entries).

Sub-pathway: GMP from XMP (L-Gln route)
Step 1 of 1: GMP synthase (glutamine-hydrolyzing) (EC 6.3.5.2). Genes: guaA (EV656_10252, A0A4R2NVP7)
  XMP + L-glutamine + ATP + H2O = GMP + L-glutamate + AMP + diphosphate + 2 H(+) [RHEA:11680]
